L-kynurenine degradation in Rhodnius neglectus

Class: Amino-acid degradation. Proteins placed by automatic annotation (unreviewed entries).

Sub-pathway: kynurenate from L-kynurenine
Step 1 of 2: cysteine-S-conjugate beta-lyase (EC 4.4.1.13). Genes: A0A0P4VX02
  an S-substituted L-cysteine + H2O = a thiol + pyruvate + NH4(+) [RHEA:18121]
